Organism: Sphingobacterium paramultivorum. Proteins placed by automatic annotation (unreviewed entries).

Sub-pathway: (S)-dihydroorotate from bicarbonate
Step 1 of 3: carbamoyl-phosphate synthase (glutamine-hydrolyzing) (EC 6.3.5.5); glutaminase (EC 3.5.1.2). Genes: carA (HS960_02910, A0A7G5DY36)
  hydrogencarbonate + L-glutamine + 2 ATP + H2O = carbamoyl phosphate + L-glutamate + 2 ADP + phosphate + 2 H(+) [RHEA:18633]
  L-glutamine + H2O = L-glutamate + NH4(+) [RHEA:15889]
Step 2 of 3: aspartate carbamoyltransferase (EC 2.1.3.2). Genes: pyrB (HS960_23835, A0A7G5E925)
  carbamoyl phosphate + L-aspartate = N-carbamoyl-L-aspartate + phosphate + H(+) [RHEA:20013]

Sub-pathway: orotate from (S)-dihydroorotate (quinone route)
Step 1 of 1: dihydroorotate dehydrogenase (quinone) (EC 1.3.5.2). Genes: pyrD (HS960_06900, A0A7G5E074)
  (S)-dihydroorotate + a quinone = orotate + a quinol [RHEA:30187]

Sub-pathway: UMP from orotate
Step 1 of 2: orotate phosphoribosyltransferase (EC 2.4.2.10). Genes: pyrE (HS960_03085, A0A7G5DY71)
  orotidine 5'-phosphate + diphosphate = orotate + 5-phospho-alpha-D-ribose 1-diphosphate [RHEA:10380]
Step 2 of 2: orotidine-5'-phosphate decarboxylase (EC 4.1.1.23). Genes: pyrF (HS960_06330, A0A7G5DZX1)
  orotidine 5'-phosphate + H(+) = UMP + CO2 [RHEA:11596]

Pathway: UMP biosynthesis via de novo pathway (pyrimidine metabolism) in Sphingobacterium paramultivorum.
